Organism: Luteimonas terrae. Proteins placed by automatic annotation (unreviewed entries).

Sub-pathway: (S)-tetrahydrodipicolinate from L-aspartate
Step 1 of 4: aspartate kinase (EC 2.7.2.4); homoserine dehydrogenase (EC 1.1.1.3). Genes: thrA (E2F49_14125, A0A4R5U633)
  L-aspartate + ATP = 4-phospho-L-aspartate + ADP [RHEA:23776]
  L-homoserine + NAD(+) = L-aspartate 4-semialdehyde + NADH + H(+) [RHEA:15757]
  L-homoserine + NADP(+) = L-aspartate 4-semialdehyde + NADPH + H(+) [RHEA:15761]
Step 2 of 4: aspartate-semialdehyde dehydrogenase (EC 1.2.1.11). Genes: asd (E2F49_01155, A0A4R5UC99)
  L-aspartate 4-semialdehyde + phosphate + NADP(+) = 4-phospho-L-aspartate + NADPH + H(+) [RHEA:24284]
Step 3 of 4: 4-hydroxy-tetrahydrodipicolinate synthase (EC 4.3.3.7). Genes: dapA (E2F49_00965, A0A4R5UBR9)
  L-aspartate 4-semialdehyde + pyruvate = (2S,4S)-4-hydroxy-2,3,4,5-tetrahydrodipicolinate + H2O + H(+) [RHEA:34171]
Step 4 of 4: 4-hydroxy-tetrahydrodipicolinate reductase (EC 1.17.1.8). Genes: dapB (E2F49_03415, A0A4R5UDA9)
  (S)-2,3,4,5-tetrahydrodipicolinate + NADP(+) + H2O = (2S,4S)-4-hydroxy-2,3,4,5-tetrahydrodipicolinate + NADPH + H(+) [RHEA:35331]
  (S)-2,3,4,5-tetrahydrodipicolinate + NAD(+) + H2O = (2S,4S)-4-hydroxy-2,3,4,5-tetrahydrodipicolinate + NADH + H(+) [RHEA:35323]

Sub-pathway: LL-2,6-diaminopimelate from (S)-tetrahydrodipicolinate (succinylase route)
Step 1 of 3: 2,3,4,5-tetrahydropyridine-2,6-dicarboxylate N-succinyltransferase (EC 2.3.1.117). Genes: dapD (E2F49_05430, A0A4R5UE39)
  (S)-2,3,4,5-tetrahydrodipicolinate + succinyl-CoA + H2O = (S)-2-succinylamino-6-oxoheptanedioate + CoA [RHEA:17325]
Step 3 of 3: succinyl-diaminopimelate desuccinylase (EC 3.5.1.18). Genes: dapE (E2F49_05420, A0A4R5UDU3)
  N-succinyl-(2S,6S)-2,6-diaminopimelate + H2O = (2S,6S)-2,6-diaminopimelate + succinate [RHEA:22608]

Sub-pathway: DL-2,6-diaminopimelate from LL-2,6-diaminopimelate
Step 1 of 1: diaminopimelate epimerase (EC 5.1.1.7). Genes: dapF (E2F49_09500, A0A4R5U802)
  (2S,6S)-2,6-diaminopimelate = meso-2,6-diaminopimelate [RHEA:15393]

Not placed at a step:
Other members. Genes: E2F49_06525 (A0A4R5UEB8)

Pathway: L-lysine biosynthesis via DAP pathway (amino-acid biosynthesis) in Luteimonas terrae.
